# Cell cycle organisation > cell cycle control > cyclin-dependent regulation > cyclin activities > cyclin (CYCP)

Organism: Sequoiadendron giganteum
Source: MapMan bin assignment (PLAZA 5.0)

Genes assigned to this bin (18):
SEGI_02740 SEGI_04131 SEGI_06043 SEGI_12522 SEGI_12670 SEGI_14090 SEGI_19109 SEGI_19704 SEGI_21335 SEGI_24218 SEGI_24875 SEGI_26587 SEGI_28113 SEGI_29118 SEGI_30030 SEGI_31516 SEGI_36523 SEGI_40174

Identifier: 13.1.1.1.7
Parent bin: Cell cycle organisation > cell cycle control > cyclin-dependent regulation > cyclin activities
